Polycomb repressive complex - Monoraphidium neglectum
KEGG pathway mng03083
Organism: Monoraphidium neglectum (Eukaryotes > Plants > Green algae > Chlorophyceae)
Derived from the reference map by orthology, which does not show that the pathway is active here.
Class: Genetic Information Processing > Chromosome

Genes:
- MNEG_3702: Polycomb group protein FERTILIZATION-INDEPENDENT ENDOSPERM [K11462]
- MNEG_6548: WD-40 repeat-containing protein MSI1 [K10752]
- MNEG_0970: putative UDP-N-acetylglucosamine--peptideN- acetylglucosaminyltransferase SPINDLY [K09667; EC 2.4.1.255]
- MNEG_11188: hypothetical protein [K10695; EC 2.3.2.27]
- MNEG_5703: ubiquitin-conjugating enzyme E2 D/E [K06689; EC 2.3.2.23]
- [EC:2.3.2.23]
- MNEG_7189: Ubiquitin-conjugating enzyme [K06689; EC 2.3.2.23]
- MNEG_0264: SKP1-like protein 1A [K03094]
- MNEG_11467: ubiquitin carboxyl-terminal hydrolase 7 [K11838; EC 3.4.19.12]
- MNEG_5815: ubiquitin carboxyl-terminal hydrolase 7 [K11838; EC 3.4.19.12]
- MNEG_3515: Casein kinase II subunit beta [K03115]
- MNEG_10416: E1A/CREB-binding protein [K04498; EC 2.3.1.48]
- MNEG_7909: E1A/CREB-binding protein [K04498; EC 2.3.1.48]
- MNEG_12802: Transcription factor Dp-1 [K04683]
- MNEG_10359: Protein Mut11 [K14963]
